# ABC transporters - Kosmotoga pacifica
KEGG pathway kpf02010
Organism: Kosmotoga pacifica (Prokaryotes > Bacteria > Thermotogota > Kosmotoga)
Genes are placed on KEGG's reference pathway by orthology. The organism may not use every step.
Class: Environmental Information Processing > Membrane transport

[Interactions and regulation (reference wiring, genes placed by orthology)]
* Sodium cation is linked to the complex of IX53_03645 [natA] + IX53_03640 [natB] (relation type not given).
* Thiamine is linked to the complex of IX53_10280 [thiP] + IX53_10285 [thiB] (relation type not given).
* Fe3+ is linked to the complex of IX53_05795 [afuC] + IX53_05800 [afuB] + IX53_05805 [afuA] (relation type not given).
* Molybdate is linked to the complex of IX53_07185 [modB] + IX53_07190 [modA] (relation type not given).
* Lipoprotein is linked to the complex of IX53_02910 [lolD] + IX53_02915 [lolC_E_F] (relation type not given).
* Lipopolysaccharide is linked to IX53_09440 [lptB] (relation type not given).
* Ciprofloxacin/Norfloxacin/Moxifloxacin is linked to the complex of IX53_08130 [fluoroquinolone transport system ATP-binding protein] + IX53_08125 [fluoroquinolone transport system permease protein] + IX53_08120 [fluoroquinolone transport system permease protein] (relation type not given).
* Maltose/Maltodextrin is linked to the complex of IX53_07720 [msmX]/IX53_09840 [msmX] + IX53_03765 [malG] + IX53_03760 [malF] + IX53_03755 [malE] (relation type not given).
* Galactose oligosaccharide/Cyclomaltodextrin/Maltodextrin is linked to IX53_07720 [msmX]/IX53_09840 [msmX] (relation type not given).
* L-Valine/L-Leucine/L-Isoleucine is linked to the complex of IX53_00860 [livF]/IX53_07655 [livF] + livG/IX53_00855 [livG] + IX53_00870 [livM]/IX53_07645 [livM] + IX53_00865 [livH]/IX53_07640 [livH] + IX53_00850 [livK]/IX53_07635 [livK] (relation type not given).
* Melibiose/Raffinose/Isomaltotriose is linked to the complex of IX53_07720 [msmX]/IX53_09840 [msmX] + IX53_05675 [msmG] + IX53_05670 [msmF] + IX53_05665 [msmE] (relation type not given).
* Mannitol/D-Sorbitol is linked to IX53_07720 [msmX]/IX53_09840 [msmX] (relation type not given).
* Sucrose/Maltose/alpha,alpha-Trehalose is linked to IX53_07720 [msmX]/IX53_09840 [msmX] (relation type not given).
* alpha,alpha-Trehalose/Maltose is linked to the complex of IX53_06950 [thuG] + IX53_06955 [thuF] + IX53_06960 [thuE] (relation type not given).
* Cellobiose is linked to IX53_07720 [msmX]/IX53_09840 [msmX] (relation type not given).
* alpha-1,5-L-Arabinobiose/alpha-1,5-L-Arabinotriose/alpha-1,5-L-Arabinotetraose is linked to IX53_07720 [msmX]/IX53_09840 [msmX] (relation type not given).
* Chitobiose is linked to IX53_07720 [msmX]/IX53_09840 [msmX] (relation type not given).
* D-Glucose/D-Mannose is linked to the complex of IX53_07720 [msmX]/IX53_09840 [msmX] + IX53_02290 [gtsC] + IX53_02285 [gtsB] + IX53_02280 [gtsA] (relation type not given).
* Adenosine/Inosine/Uridine is linked to the complex of IX53_03050 [bmpA]/IX53_05560 [bmpA]/IX53_05915 [bmpA] + IX53_03065 [nupC]/IX53_05575 [nupC] + IX53_03055 [nupA]/IX53_05565 [nupA] + IX53_03060 [nupB]/IX53_05570 [nupB] (relation type not given).
* Zinc cation is linked to the complex of IX53_08470 [znuC] + IX53_08465 [znuB] + IX53_08475 [znuA] (relation type not given).
* AI-2/D-Ribose/D-Xylose is linked to the complex of IX53_03515 [rbsA]/IX53_07385 [rbsA] + IX53_03520 [rbsC]/IX53_07380 [rbsC] + IX53_03510 [rbsB]/IX53_07375 [rbsB] (relation type not given).
* Biotin is linked to IX53_06340 [bioY] (relation type not given).
* Biotin is linked to the complex of IX53_09465 [ecfT] + IX53_06340 [bioY] (relation type not given).
* Riboflavin is linked to the complex of IX53_10040 [rfuA] + IX53_02410 [rfuC] + IX53_02405 [rfuB] + IX53_02415 [rfuD] (relation type not given).
* sn-Glycerol 3-phosphate is linked to the complex of IX53_06525 [ugpE] + IX53_06520 [ugpA] + IX53_06515 [ugpB] (relation type not given).
* Inositol 1-phosphate is linked to the complex of IX53_05820 [inoK] + IX53_05825 [inoG] + IX53_05830 [inoF] + IX53_05835 [inoE] (relation type not given).

[Genes]
* IX53_07190: molybdenum ABC transporter substrate-binding protein [K02020]
* IX53_07185: molybdenum ABC transporter permease [K02018]
* IX53_05805: ABC transporter substrate-binding protein [K02012]
* IX53_05800: ABC transporter permease [K02011]
* IX53_05795: ABC transporter [K02010; EC 7.2.2.7]
* IX53_10285: ABC transporter substrate-binding protein [K02064]
* IX53_10280: hypothetical protein [K02063]
* IX53_03755: sugar ABC transporter substrate-binding protein [K10108]
* IX53_03760: maltose ABC transporter permease [K10109]
* IX53_03765: hypothetical protein [K10110]
* IX53_07720: sugar ABC transporter ATP-binding protein [K10112; EC 7.5.2.-]
* IX53_09840: glycerol-3-phosphate ABC transporter ATP-binding protein [K10112; EC 7.5.2.-]
* IX53_05665: ABC transporter substrate-binding protein [K10117]
* IX53_05670: ABC transporter permease [K10118]
* IX53_05675: ABC transporter permease [K10119]
* IX53_06960: hypothetical protein [K10236]
* IX53_06955: ABC transporter permease [K10237]
* IX53_06950: sugar ABC transporter permease [K10238]
* IX53_03050: membrane protein [K07335]
* IX53_05560: membrane protein [K07335]
* IX53_05915: membrane protein [K07335]
* IX53_03060: sugar ABC transporter permease [K23535]
* IX53_05570: ABC transporter permease [K23535]
* IX53_03065: branched-chain amino acid ABC transporter permease [K23536]
* IX53_05575: ABC transporter permease [K23536]
* IX53_03055: heme ABC transporter ATP-binding protein [K23537]
* IX53_05565: heme ABC transporter ATP-binding protein [K23537]
* IX53_02280: ABC transporter substrate-binding protein [K17315]
* IX53_02285: sugar ABC transporter permease [K17316]
* IX53_02290: ABC transporter permease [K17317]
* IX53_03510: hypothetical protein [K10439]
* IX53_07375: D-ribose transporter subunit RbsB [K10439]
* IX53_03520: ABC transporter [K10440]
* IX53_07380: ribose ABC transporter permease [K10440]
* IX53_03515: D-ribose transporter ATP-binding protein [K10441; EC 7.5.2.7]
* IX53_07385: D-ribose transporter ATP-binding protein [K10441; EC 7.5.2.7]
* IX53_07365: ribose pyranase [K06726; EC 5.4.99.62]
* IX53_05835: hypothetical protein [K17237]
* IX53_05830: ABC transporter [K17238]
* IX53_05825: sugar ABC transporter permease [K17239]
* IX53_05820: sugar ABC transporter ATP-binding protein [K17240]
* IX53_06515: glycerol-3-phosphate ABC transporter substrate-binding protein [K05813]
* IX53_06520: glycerol-3-phosphate ABC transporter permease [K05814]
* IX53_06525: glycerol-3-phosphate ABC transporter permease [K05815]
* IX53_00850: hypothetical protein [K01999]
* IX53_07635: branched-chain amino acid ABC transporter substrate-binding protein [K01999]
* IX53_00865: ABC transporter permease [K01997]
* IX53_07640: ABC transporter permease [K01997]
* IX53_00870: hypothetical protein [K01998]
* IX53_07645: ABC transporter permease [K01998]
* IX53_00855: ABC transporter [K01995]
* livG (IX53_07650): leucine/isoleucine/valine transporter ATP-binding subunit [K01995]
* IX53_00860: amino acid ABC transporter ATPase [K01996]
* IX53_07655: amino acid ABC transporter ATPase [K01996]
* IX53_08475: hypothetical protein [K09815]
* IX53_08465: ABC transporter [K09816]
* IX53_08470: metal ABC transporter ATP-binding protein [K09817; EC 7.2.2.20]
* IX53_06340: BioY protein [K03523]
* IX53_09465: hypothetical protein [K16785]
* IX53_10040: membrane protein [K23510]
* IX53_02410: ABC transporter permease [K23511]
* IX53_02415: hypothetical protein [K23512]
* IX53_02405: hypothetical protein [K23513]
* IX53_03640: sodium ABC transporter permease [K09696]
* IX53_03645: ABC transporter ATP-binding protein [K09697; EC 7.2.2.4]
* IX53_02915: hypothetical protein [K09808]
* IX53_02910: hypothetical protein [K09810; EC 7.6.2.-]
* IX53_09440: ABC transporter [K06861; EC 7.5.2.5]
* IX53_08120: hypothetical protein [K16905]
* IX53_08125: hypothetical protein [K16906]
* IX53_08130: ATP-binding protein [K16907; EC 7.6.2.-]
* IX53_00490: multidrug ABC transporter ATPase [K18889]
* IX53_00485: ABC transporter ATP-binding protein [K18890]
